# Cobalamin transport and metabolism - Anopheles arabiensis
KEGG pathway aara04980
Organism: Anopheles arabiensis (Eukaryotes > Animals > Insects > Diptera)
Genes are placed on KEGG's reference pathway by orthology. The organism may not use every step.
Class: Organismal Systems > Digestive system

## Interactions and regulation (reference wiring, genes placed by orthology)
* Key: -> activation, -| inhibition, => induced expression, =| repressed expression, --- binding, -+- dissociation, ..> indirect effect, -/- lost interaction, ... state change.
* [Methionine synthase]-cob(II)alamin -> 120894669 [MTRR]/120906299 [MTRR] (binding/association)

## Genes
* 120894669: methionine synthase reductase [K00597; EC 1.16.1.8]
* 120906299: methionine synthase reductase-like [K00597; EC 1.16.1.8]
* Hcf (120898689): host cell factor isoform X1 [K14966]
* 120899531: peroxiredoxin 1 [K13279; EC 1.11.1.24]
